Organism: Carica papaya
Source: MapMan bin assignment (PLAZA 5.0)

Genes assigned to this bin (1):
- Cpa.g.sc17.97

MapMan bin: Carbohydrate metabolism > starch metabolism > biosynthesis > starch synthase activities > starch synthase (SSIV)
Identifier: 3.2.2.4.4
Parent bin: Carbohydrate metabolism > starch metabolism > biosynthesis > starch synthase activities
